Exchange/demand reaction in Paenibacillus ihuae GD6
Subsystem of AGORA2 Paenibacillus ihuae GD6, a genome-scale metabolic model of Paenibacillus ihuae GD6, version 2.01. It holds 148 reactions and 114 genes.
Reactions are grouped by the subsystem they have in other AGORA2 strains.

- ATP + H2O → ADP + H+ + phosphate in the cytoplasm. Demand for ATP, Cytosolic, no gene assigned. MetaNetX MNXR892.
- → DNA replication in the cytoplasm. DNA replication, encoded by unknown genes and AQR02_RS22550 and (AQR02_RS19760 or AQR02_RS06645) and AQR02_RS18805 and AQR02_RS09880 and AQR02_RS19120 and AQR02_RS16465 and AQR02_RS28480 and AQR02_RS30610 and (AQR02_RS03380 or AQR02_RS30680) and (AQR02_RS27980 or AQR02_RS22450) and AQR02_RS15665 and AQR02_RS23885 and AQR02_RS14510 and unknown gene and AQR02_RS16460 and (AQR02_RS16225 or AQR02_RS30475) and AQR02_RS22575 and AQR02_RS08800 and AQR02_RS06330 and AQR02_RS22585 and AQR02_RS22555.
- → Protein biosynthesis in the cytoplasm. Protein biosynthesis, encoded by AQR02_RS22640 and AQR02_RS30110 and AQR02_RS30145 and AQR02_RS30175 and AQR02_RS19185 and AQR02_RS26855 and AQR02_RS30095 and AQR02_RS29975 and AQR02_RS30050 and AQR02_RS22400 and unknown gene and AQR02_RS30015 and unknown gene and AQR02_RS29960 and AQR02_RS30055 and AQR02_RS30155 and AQR02_RS30020 and AQR02_RS15925 and AQR02_RS30165 and (AQR02_RS05370 or AQR02_RS10320) and AQR02_RS30090 and (AQR02_RS23130 or AQR02_RS30735) and AQR02_RS22750 and AQR02_RS08845 and AQR02_RS03080 and AQR02_RS30180 and AQR02_RS22545 and AQR02_RS30150 and AQR02_RS30120 and AQR02_RS04780 and AQR02_RS30880 and AQR02_RS30220 and AQR02_RS30170 and (AQR02_RS22445 or AQR02_RS27985) and AQR02_RS14645 and AQR02_RS30245 and AQR02_RS19350 and AQR02_RS30105 and AQR02_RS19105 and AQR02_RS30140 and (AQR02_RS21345 or AQR02_RS30685) and AQR02_RS30135 and AQR02_RS19345 and AQR02_RS30235 and AQR02_RS30125 and AQR02_RS30185 and AQR02_RS03085 and AQR02_RS18820 and unknown gene and (AQR02_RS24070 or AQR02_RS09465) and AQR02_RS14305 and AQR02_RS14600 and AQR02_RS30115 and (AQR02_RS07105 or AQR02_RS31720) and AQR02_RS31210 and AQR02_RS17115 and AQR02_RS26845 and (AQR02_RS08575 or AQR02_RS04690) and unknown gene and AQR02_RS30025 and AQR02_RS30130 and AQR02_RS14195 and AQR02_RS30100 and AQR02_RS30250 and AQR02_RS05075 and AQR02_RS18500 and AQR02_RS05080 and AQR02_RS22650 and AQR02_RS18895 and AQR02_RS30425 and AQR02_RS30215 and AQR02_RS30225 and unknown gene and AQR02_RS08580 and (AQR02_RS07130 or AQR02_RS31725) and AQR02_RS22455 and AQR02_RS30160.
- → RNA transcription in the cytoplasm. RNA transcription, encoded by unknown gene and AQR02_RS30035 and AQR02_RS22540 and unknown gene and AQR02_RS22375 and AQR02_RS22370 and AQR02_RS30230 and AQR02_RS09875 and AQR02_RS16005 and AQR02_RS18800 and unknown gene and AQR02_RS14630 and AQR02_RS30040.
Boundary reactions, cytoplasm, leaves the system: 4-Hydroxy-benzyl alcohol; 5-deoxyribose; Hydroquinone; teichuronic acid (GlcA + GalNac, 45 repeating unit).
Boundary reactions, extracellular, both ways: 1,2-Diacyl-sn-glycerol (dioctadecanoyl, n-C18:0); (S)-propane-1,2-diol; meso-2,6-Diaminoheptanedioate; 2-Dehydro-3-deoxy-D-gluconate; 4-hydroxybenzoate; L-cysteate(1-); Acetate; Acetaldehyde; N-acetyl-D-glucosamine; Adenosine; Adenosylcobalamin; D-alanine; L-alanyl-L-aspartate; L-alanyl-L-glutamine; L-alanyl-L-glutamate; L-alanylglycine; L-alanyl-L-histidine; L-alanyl-L-leucine; L-alanyl-L-threonine; D-Arabinose; L-arabinose; Arabinotriose; Arbutin; Arsenobetaine; arsenite; arsenate; Biotin; butanesulfonate; benzoate; Benzamide; calcium(2+); Cob(I)alamin; Cob(II)alamin; Cadmium; cellobiose; L-cysteinylglycine; Chloride; Carbon dioxide; Co2+; chromate; crotonobetaine; Cu2+; Dextrin; 2-deoxy-D-ribose; ethanesulfonate; Ethanol; Fe2+; Fe3+; Ferrichrome; Formate; D-Fructose; D-Galactose; galactitol; D-Glucosamine; gamma-butyrobetaine; glycolaldehyde; D-glucose; L-glutamine; Glycine; Glycyl-L-asparagine; Glycyl-L-aspartate; glycine betaine; Glycerol 3-phosphate; Gly-Cys; Glycyl-L-glutamine; Glycyl-L-glutamate; Glycylleucine; Glycyl-L-methionine; Glycylphenylalanine; Glycylproline; Glycyl-L-tyrosine; proton; Water; hexanesulfonate; Hg2+; Hypoxanthine; L-isoleucine; Chicory inulin; Isethionic acid; potassium; Lactose; L-leucine; L-lysine; Maltose; Maltohexaose; maltotriose; D-Mannose; mannotriose (beta-1,4); D-Methionine; L-methionine; L-methionyl-L-alanine; L-methionine-R-sulfoxide; L-Methionine Sulfoxide; magnesium; Mn2+; D-Mannitol; Molybdate; 3-(n-Morpholino)Propanesulfonic Acid; Menaquinone 7; methanesulfonate; Sodium; Ammonium; NMN; Nitrite; Nitrate; O2; Lead; Protoheme; hydrogenphosphate; (R)-Pantothenate; Diphosphate; Putrescine; Raffinose; D-ribose; L-Rhamnose; Salicin; D-glucitol; D-serine; L-serine; sulfate; Spermidine; starch, structure 1 (1,6-{7[1,4-Glc], 4[1,4-Glc]}); starch, structure 2 (1,6-{2[1,4-Glc], [1,4-Glc]}); Stachyose; Succinate; Sucrose; sulfoacetate; Taurine; Thiamin; Trehalose; thiosulfate(2-); D-Turanose; L-tyrosine; uracil; L-valine; Xanthine; aldehydo-D-xylose; Zinc.
Boundary reactions, cytoplasm, both ways: Produced biomass; Peptidoglycan polymer (n-1 subunits).